MapMan bin: Secondary metabolism > terpenoids > isoprenyl diphosphate biosynthesis > farnesyl diphosphate synthase
Species: Oryza alta
Database: MapMan bin assignment (PLAZA 5.0)
Identifier: 9.1.3.2
Parent bin: Secondary metabolism > terpenoids > isoprenyl diphosphate biosynthesis

Genes assigned to this bin (10):
GWHGAZTO004541, GWHGAZTO004608, GWHGAZTO031888, GWHGAZTO031889, GWHGAZTO035989, GWHGAZTO045870, GWHGAZTO045871, GWHGAZTO056901, GWHGAZTO056972, GWHGAZTO084930
